Pathway: Starch and sucrose metabolism - Afipia carboxydohydrogena
KEGG pathway pcax00500
Organism: Afipia carboxydohydrogena (Prokaryotes > Bacteria > Alphaproteobacteria > Afipia)
Genes are placed on KEGG's reference pathway by orthology. The organism may not use every step.
Class: Metabolism > Carbohydrate metabolism

## Trehalose biosynthesis, D-glucose-1P => trehalose (module M00565, partly present)
(1) D-Glucose 1-phosphate => ADP-glucose. Reaction R00948. No gene is listed for this step.
(2) ADP-glucose => Amylose. Reaction R02421. No gene is listed for this step.
(3) Amylose <=> Starch (R02110, EC 2.4.1.18). Catalysed by 1,4-alpha-glucan branching enzyme: glgB (AFIC_002463).
(4) Starch => Maltodextrin. Starch + n H2O <=> (n+1) Maltodextrin (R11261, EC 3.2.1.68). Catalysed by isoamylase: glgX (AFIC_002464).
(5) Maltodextrin <=> 1-alpha-D-[(1->4)-alpha-D-Glucosyl](n-1)-alpha-D-glucopyranoside (R01824, EC 5.4.99.15). Catalysed by (1->4)-alpha-D-glucan 1-alpha-D-glucosylmutase: treY (AFIC_002466).
(6) 1-alpha-D-[(1->4)-alpha-D-Glucosyl](n-1)-alpha-D-glucopyranoside => alpha,alpha-Trehalose. 1-alpha-D-[(1->4)-alpha-D-Glucosyl](n-1)-alpha-D-glucopyranoside + H2O <=> alpha,alpha-Trehalose + Maltodextrin (R11256, EC 3.2.1.141). Catalysed by maltooligosyltrehalose trehalohydrolase: treZ (AFIC_002465).

## Glycogen degradation, glycogen => glucose-6P (module M00855, partly present)
(1) Starch => D-Glucose 1-phosphate. Starch + Orthophosphate <=> Amylose + D-Glucose 1-phosphate (R02111, EC 2.4.1.1). Catalysed by glycogen phosphorylase: AFIC_000080; 4-alpha-glucanotransferase: malQ (AFIC_002460).
(2) D-Glucose 1-phosphate <=> D-Glucose 6-phosphate (R08639, EC 5.4.2.2). Catalysed by phosphomannomutase / phosphoglucomutase: AFIC_000531.

## Further reactions
  D-Glucose 1-phosphate => UDP-glucose. UTP + D-Glucose 1-phosphate <=> Diphosphate + UDP-glucose (R00289, EC 2.7.7.9). Catalysed by UTP--glucose-1-phosphate uridylyltransferase: galU (AFIC_000738).
  D-Glucose => D-Glucose 6-phosphate. ATP + D-Glucose <=> ADP + D-Glucose 6-phosphate (R00299, EC 2.7.1.2). Catalysed by glucokinase: glk (AFIC_001093).
  D-Glucose 6-phosphate <=> D-Fructose 6-phosphate (R00771, EC 5.3.1.9). Catalysed by transaldolase / glucose-6-phosphate isomerase: AFIC_000813.
  UDP-glucose + D-Glucose 6-phosphate => alpha,alpha'-Trehalose 6-phosphate. UDP-glucose + alpha-D-Glucose 6-phosphate <=> UDP + alpha,alpha'-Trehalose 6-phosphate (R02737, EC 2.4.1.15). Catalysed by trehalose 6-phosphate synthase: AFIC_003032.
  alpha,alpha'-Trehalose 6-phosphate => alpha,alpha-Trehalose. alpha,alpha'-Trehalose 6-phosphate + H2O <=> alpha,alpha-Trehalose + Orthophosphate (R02778, EC 3.1.3.12). Catalysed by trehalose 6-phosphate phosphatase: otsB (AFIC_003033).
  alpha-Maltose 1-phosphate => Amylose. alpha-Maltose 1-phosphate + Amylose(n) <=> Orthophosphate + Amylose(n+2) (R09994, EC 2.4.99.16). Catalysed by starch synthase (maltosyl-transferring): AFIC_002461.
  Starch <=> Dextrin + Maltose (R02112, EC 3.2.1.1). Catalysed by maltose alpha-D-glucosyltransferase / alpha-amylase: treS (AFIC_002462).
  Maltose <=> alpha,alpha-Trehalose (R01557, EC 5.4.99.16). Catalysed by maltose alpha-D-glucosyltransferase / alpha-amylase: treS.
  Maltose => D-Glucose + Amylose. Amylose + n D-Glucose <=> n Maltose (R05196, EC 2.4.1.25). Catalysed by 4-alpha-glucanotransferase: malQ.
  Maltodextrin => Maltose. Maltodextrin + H2O <=> Maltose (R11262, EC 3.2.1.1). Catalysed by maltose alpha-D-glucosyltransferase / alpha-amylase: treS.
